# Lysine degradation - Rhodococcus globerulus
KEGG pathway rgo00310
Organism: Rhodococcus globerulus (Prokaryotes > Bacteria > Actinomycetota > Rhodococcus)
The steps and any description are KEGG's general ones. This genome's genes are matched to them by orthology.
Class: Metabolism > Amino acid metabolism

## Lysine degradation, bacteria, L-lysine => glutarate => succinate/acetyl-CoA (module M00957, partly present)
Step 1: L-Lysine => 5-Aminopentanamide. L-Lysine + Oxygen <=> 5-Aminopentanamide + CO2 + H2O (R00449, EC 1.13.12.2). Catalysed by lysine 2-monooxygenase: KYT97_22355.
Step 2: 5-Aminopentanamide => 5-Aminopentanoate. 5-Aminopentanamide + H2O <=> 5-Aminopentanoate + Ammonia (R02273, EC 3.5.1.30). Catalysed by 5-aminopentanamidase: KYT97_22350.
Step 3: 5-Aminopentanoate <=> 5-Oxopentanoate. 5-Aminopentanoate + 2-Oxoglutarate <=> 5-Oxopentanoate + L-Glutamate (R02274, EC 2.6.1.48). Catalysed by 4-aminobutyrate aminotransferase / (S)-3-amino-2-methylpropionate transaminase / 5-aminovalerate transaminase: gabT (KYT97_22370).
Step 4: 5-Oxopentanoate <=> Glutarate. 5-Oxopentanoate + NAD+ + H2O <=> Glutarate + NADH + H+ (R02401, EC 1.2.1.20). Catalysed by succinate-semialdehyde dehydrogenase / glutarate-semialdehyde dehydrogenase: KYT97_16185, KYT97_16310, KYT97_20025, KYT97_22375, KYT97_23830.
Step 5: Glutarate + 2-Oxoglutarate => (S)-2-Hydroxyglutarate + Succinate. Reaction R12216. No gene is listed for this step.
Step 6: (S)-2-Hydroxyglutarate => 2-Oxoglutarate. Reaction R12217. No gene is listed for this step.
Step 7: From the product of step 4: Glutarate => Glutaryl-CoA. Reaction R13035. No gene is listed for this step.
Step 8: Glutaryl-CoA => Crotonoyl-CoA. Glutaryl-CoA + Electron-transferring flavoprotein <=> Crotonoyl-CoA + Reduced electron-transferring flavoprotein + CO2 (R02488, EC 1.3.8.6). Catalysed by glutaryl-CoA dehydrogenase: KYT97_13665.
Step 9: Crotonoyl-CoA => (S)-3-Hydroxybutanoyl-CoA. (S)-3-Hydroxybutanoyl-CoA <=> Crotonoyl-CoA + H2O (R03026, EC 4.2.1.17). Catalysed by enoyl-CoA hydratase: KYT97_07045, KYT97_16365, KYT97_26935; 3-hydroxyacyl-CoA dehydrogenase / enoyl-CoA hydratase / 3-hydroxybutyryl-CoA epimerase: KYT97_21565.
Step 10: (S)-3-Hydroxybutanoyl-CoA <=> Acetoacetyl-CoA. (S)-3-Hydroxybutanoyl-CoA + NAD+ <=> Acetoacetyl-CoA + NADH + H+ (R01975, EC 1.1.1.35). Catalysed by 3-hydroxyacyl-CoA dehydrogenase / enoyl-CoA hydratase / 3-hydroxybutyryl-CoA epimerase: KYT97_21565.
Step 11: Acetoacetyl-CoA => Acetyl-CoA. 2 Acetyl-CoA <=> CoA + Acetoacetyl-CoA (R00238, EC 2.3.1.9). Catalysed by acetyl-CoA C-acetyltransferase: KYT97_02280, KYT97_13385, KYT97_13935, KYT97_14225, KYT97_14455, KYT97_15980, KYT97_16090, KYT97_20645, KYT97_21560, KYT97_21655, KYT97_24350, KYT97_26650, KYT97_28550, KYT97_28940, KYT97_30345.

## Further reactions
* L-2-Aminoadipate 6-semialdehyde <=> L-2-Aminoadipate (R13037). Catalysed by L-aminoadipate-semialdehyde dehydrogenase: KYT97_08020.
* Enzyme N6-(dihydrolipoyl)lysine => Enzyme N6-(lipoyl)lysine. Enzyme N6-(dihydrolipoyl)lysine + NAD+ <=> Enzyme N6-(lipoyl)lysine + NADH + H+ (R07618, EC 1.8.1.4). Catalysed by dihydrolipoyl dehydrogenase: lpdA (KYT97_10890).
* 4-Trimethylammoniobutanal => 4-Trimethylammoniobutanoate. 4-Trimethylammoniobutanal + NAD+ + H2O <=> 4-Trimethylammoniobutanoate + NADH + H+ (R03283, EC 1.2.1.3). Catalysed by aldehyde dehydrogenase (NAD+): KYT97_04405, KYT97_05675, KYT97_06140, KYT97_13475, KYT97_15385, KYT97_15430, KYT97_15790, KYT97_22195, KYT97_23215, KYT97_23610, KYT97_23780.
